TRNA-queuosine biosynthesis in Zhongshania antarctica

Class: tRNA modification. Proteins placed by automatic annotation (unreviewed entries).

Member: preQ1 synthase (EC 1.7.1.13). Genes: queF (HNQ57_002753, A0A840R802)
  7-aminomethyl-7-carbaguanine + 2 NADP(+) = 7-cyano-7-carbaguanine + 2 NADPH + 3 H(+) [RHEA:13409]
Member: tRNA-guanosine(34) preQ1 transglycosylase (EC 2.4.2.29). Genes: tgt (HNQ57_001570, A0A840R4I7)
  7-aminomethyl-7-carbaguanine + guanosine(34) in tRNA = 7-aminomethyl-7-carbaguanosine(34) in tRNA + guanine [RHEA:24104]
Member: S-adenosylmethionine:tRNA ribosyltransferase-isomerase (EC 2.4.99.17). Genes: queA (HNQ57_001569, A0A840R4E5)
  7-aminomethyl-7-carbaguanosine(34) in tRNA + S-adenosyl-L-methionine = epoxyqueuosine(34) in tRNA + adenine + L-methionine + 2 H(+) [RHEA:32155]
Member: epoxyqueuosine reductase (EC 1.17.99.6). Genes: queG (HNQ57_003272, A0A840R6U9)
  epoxyqueuosine(34) in tRNA + AH2 = queuosine(34) in tRNA + A + H2O [RHEA:32159]
